Streptomycin biosynthesis - Thermococcus aciditolerans
KEGG pathway them00521
Organism: Thermococcus aciditolerans (Prokaryotes > Archaea > Methanobacteriota > Thermococcus)
Projected from a reference pathway through KEGG orthologs, so not all of it need apply to this organism.
Class: Metabolism > Biosynthesis of other secondary metabolites

Streptomycin is an aminocyclitol-aminoglycoside antibiotic produced by Streptomyces griseus. Streptomycin consists of aminocyclitol (streptidine), 6-deoxyhexose (streptose), and N-methyl-L-glucosamine moieties, which are formed by independent biosynthetic pathways. All of the moieties are derived from D-glucose. The streptidine moiety is synthesized via myo-inositol, which is then oxidized at C-1 and transaminated to give scyllo-inosamine. After phosphorylation, the compound is transamidinated by arginine. The same procedure is repeated at the C-3 position. The streptose moiety is made from D-glucose via a dTDP-glucose pathway. The exact biosynthetic route for the N-methyl-L-glucosamine moiety is unknown, though the biosynthetic gene cluster have been proposed.

dTDP-L-Rha biosynthesis, Glc-1P => dTDP-L-Rha (module M00793, complete in this genome):
Step 1: D-Glucose 1-phosphate => dTDP-glucose. dTTP + D-Glucose 1-phosphate <=> Diphosphate + dTDP-glucose (R02328, EC 2.7.7.24). Catalysed by glucose-1-phosphate thymidylyltransferase: FPV09_07585, FPV09_07675; UDP-N-acetylglucosamine diphosphorylase / glucose-1-phosphate thymidylyltransferase / UDP-N-acetylgalactosamine diphosphorylase / glucosamine-1-phosphate N-acetyltransferase / galactosamine-1-phosphate N-acetyltransferase: FPV09_04390.
Step 2: dTDP-glucose => dTDP-4-oxo-6-deoxy-D-glucose. dTDP-glucose <=> dTDP-4-oxo-6-deoxy-D-glucose + H2O (R06513, EC 4.2.1.46). Catalysed by dTDP-glucose 4,6-dehydratase: rfbB (FPV09_07590).
Step 3: dTDP-4-oxo-6-deoxy-D-glucose <=> dTDP-4-dehydro-beta-L-rhamnose (R06514, EC 5.1.3.13). Catalysed by dTDP-4-dehydrorhamnose 3,5-epimerase: rfbC (FPV09_07605).
Step 4: dTDP-4-dehydro-beta-L-rhamnose => dTDP-L-rhamnose. dTDP-L-rhamnose + NADP+ <=> dTDP-4-dehydro-beta-L-rhamnose + NADPH + H+ (R02777, EC 1.1.1.133). Catalysed by dTDP-4-dehydrorhamnose reductase: rfbD (FPV09_07610).

Further reactions:
- D-Glucose 1-phosphate <=> D-Glucose 6-phosphate (R08639, EC 5.4.2.2). Catalysed by phosphomannomutase / phosphoglucomutase: glmM (FPV09_05305).
- D-Glucose 6-phosphate <=> 1D-myo-Inositol 3-phosphate (R07324, EC 5.5.1.4). Catalysed by myo-inositol-1-phosphate synthase: FPV09_11255.
- 1D-myo-Inositol 3-phosphate => myo-Inositol. 1D-myo-Inositol 3-phosphate + H2O <=> myo-Inositol + Orthophosphate (R01187, EC 3.1.3.25). Catalysed by myo-inositol-1(or 4)-monophosphatase: FPV09_01810.

Compounds on the reference map, across all species:
D-Glucose; D-Glucose 6-phosphate; D-Glucose 1-phosphate; myo-Inositol; Streptomycin; dTDP-4-dehydro-beta-L-rhamnose; 2,4,6/3,5-Pentahydroxycyclohexanone; dTDP-glucose; Streptidine 6-phosphate; Streptomycin 6-phosphate; 1-Amino-1-deoxy-scyllo-inositol; Dihydrostreptomycin 6-phosphate; 1-Amino-1-deoxy-scyllo-inositol 4-phosphate; 1-Guanidino-1-deoxy-scyllo-inositol 4-phosphate; 1D-1-Guanidino-3-amino-1,3-dideoxy-scyllo-inositol; dTDP-L-rhamnose; dTDP-L-dihydrostreptose; 1D-myo-Inositol 3-phosphate; 1-Guanidino-1-deoxy-scyllo-inositol; 1D-1-Guanidino-1-deoxy-3-dehydro-scyllo-inositol; O-(1->4)-alpha-L-Dihydrostreptosyl-streptidine 6-phosphate; NDP-N-methyl-L-glucosamine; N1-Amidinostreptamine 6-phosphate; dTDP-4-oxo-6-deoxy-D-glucose

Modules complete in this genome:
- dTDP-L-Rha biosynthesis, Glc-1P => dTDP-L-Rha (M00793)

Related pathways:
- Polyketide sugar unit biosynthesis
